Organism: Pseudomonas viridiflava ICMP 13104. Proteins placed by automatic annotation (unreviewed entries).

Sub-pathway: N-formimidoyl-L-glutamate from L-histidine
Step 1 of 3: histidine ammonia-lyase (EC 4.3.1.3). Genes: hutH (AO067_05755, A0A0W0H4R6)
  L-histidine = trans-urocanate + NH4(+) [RHEA:21232]
Step 2 of 3: urocanate hydratase (EC 4.2.1.49). Genes: hutU (AO067_05780, A0A0W0H4R8)
  4-imidazolone-5-propanoate = trans-urocanate + H2O [RHEA:13101]
Step 3 of 3: imidazolonepropionase (EC 3.5.2.7). Genes: hutI (AO067_05745, A0A0W0H4L4)
  4-imidazolone-5-propanoate + H2O = N-formimidoyl-L-glutamate [RHEA:23660]

Pathway: L-histidine degradation into L-glutamate (amino-acid degradation) in Pseudomonas viridiflava ICMP 13104.
